# Vitamin B6 metabolism - Bombyx mori (domestic silkworm)
KEGG pathway bmor00750
Organism: Bombyx mori (domestic silkworm) (Eukaryotes > Animals > Insects > Lepidoptera)
Projected from a reference pathway through KEGG orthologs, so not all of it need apply to this organism.
Class: Metabolism > Metabolism of cofactors and vitamins

[Reactions]
* 2-Oxo-3-hydroxy-4-phosphobutanoate <=> O-Phospho-4-hydroxy-L-threonine. O-Phospho-4-hydroxy-L-threonine + 2-Oxoglutarate <=> 2-Oxo-3-hydroxy-4-phosphobutanoate + L-Glutamate (R05085, EC 2.6.1.52). Catalysed by phosphoserine aminotransferase: Psat1 (692964).
* Pyridoxine phosphate => Pyridoxal phosphate. Pyridoxine phosphate + Oxygen <=> Hydrogen peroxide + Pyridoxal phosphate (R00278, EC 1.4.3.5). Catalysed by pyridoxamine 5'-phosphate oxidase: Pnpo (693010), 101747043.
* Pyridoxal => Pyridoxal phosphate. ATP + Pyridoxal <=> ADP + Pyridoxal phosphate (R00174, EC 2.7.1.35). Catalysed by pyridoxine kinase: Pdxk (693009).
* Pyridoxal phosphate => Pyridoxal. Pyridoxal phosphate + H2O <=> Pyridoxal + Orthophosphate (R00173, EC 3.1.3.74). Catalysed by pyridoxal phosphate phosphatase PHOSPHO2: 101745817.
* Pyridoxine <=> Pyridoxal. Pyridoxine + Oxygen <=> Pyridoxal + Hydrogen peroxide (R01711, EC 1.4.3.5). Catalysed by pyridoxamine 5'-phosphate oxidase: Pnpo, 101747043.
* Pyridoxine => Pyridoxine phosphate. ATP + Pyridoxine <=> ADP + Pyridoxine phosphate (R01909, EC 2.7.1.35). Catalysed by pyridoxine kinase: Pdxk.
* Pyridoxine phosphate => Pyridoxine. Pyridoxine + Orthophosphate <=> Pyridoxine phosphate + H2O (R01911, EC 3.1.3.74). Catalysed by pyridoxal phosphate phosphatase PHOSPHO2: 101745817.
* Pyridoxamine phosphate => Pyridoxal phosphate. Pyridoxamine phosphate + H2O + Oxygen <=> Pyridoxal phosphate + Ammonia + Hydrogen peroxide (R00277, EC 1.4.3.5). Catalysed by pyridoxamine 5'-phosphate oxidase: Pnpo, 101747043.
* Pyridoxamine <=> Pyridoxal. Pyridoxamine + H2O + Oxygen <=> Pyridoxal + Ammonia + Hydrogen peroxide (R01710, EC 1.4.3.5). Catalysed by pyridoxamine 5'-phosphate oxidase: Pnpo, 101747043.
* Pyridoxamine => Pyridoxamine phosphate. ATP + Pyridoxamine <=> ADP + Pyridoxamine phosphate (R02493, EC 2.7.1.35). Catalysed by pyridoxine kinase: Pdxk.
* Pyridoxamine phosphate => Pyridoxamine. Pyridoxamine + Orthophosphate <=> Pyridoxamine phosphate + H2O (R02494, EC 3.1.3.74). Catalysed by pyridoxal phosphate phosphatase PHOSPHO2: 101745817.
